# Cell wall organisation > hemicellulose > xyloglucan

Organism: Glycine max
Source: MapMan bin assignment (PLAZA 5.0)

Cell wall organisation > hemicellulose > xyloglucan > biosynthesis (33):
- Glyma.03G213400
- Glyma.17G101602
- LOC100775701 (probable xyloglucan glycosyltransferase 5)
- LOC100775878 (galactoside 2-alpha-L-fucosyltransferase)
- LOC100776577 (probable xyloglucan glycosyltransferase 5)
- LOC100778197 (probable xyloglucan glycosyltransferase 5)
- LOC100780467 (xyloglucan galactosyltransferase MUR3)
- LOC100787812 (galactoside 2-alpha-L-fucosyltransferase)
- LOC100788959 (xyloglucan galactosyltransferase MUR3)
- LOC100790024 (xyloglucan galactosyltransferase MUR3)
- LOC100790165 (probable xyloglucan glycosyltransferase 5)
- LOC100790397 (probable xyloglucan glycosyltransferase 5)
- LOC100791094 (xyloglucan-specific galacturonosyltransferase 1)
- LOC100793238 (probable xyloglucan 6-xylosyltransferase 5)
- LOC100794266 (xyloglucan 6-xylosyltransferase 2)
- LOC100797495 (probable xyloglucan glycosyltransferase 5)
- LOC100799776 (galactoside 2-alpha-L-fucosyltransferase)
- LOC100800258 (galactoside 2-alpha-L-fucosyltransferase)
- LOC100801779 (probable xyloglucan glycosyltransferase 6)
- LOC100802980 (probable xyloglucan glycosyltransferase 12)
- LOC100803305 (galactoside 2-alpha-L-fucosyltransferase)
- LOC100805969 (probable xyloglucan glycosyltransferase 12)
- LOC100808124 (xyloglucan glycosyltransferase 4)
- LOC100809919 (galactoside 2-alpha-L-fucosyltransferase)
- LOC100811811 (xyloglucan galactosyltransferase MUR3)
- LOC100812182 (xyloglucan galactosyltransferase XLT2)
- LOC100813899 (xyloglucan 6-xylosyltransferase 2)
- LOC100818287 (xyloglucan 6-xylosyltransferase 2)
- LOC100818288 (probable fucosyltransferase 7)
- LOC100818436 (probable xyloglucan glycosyltransferase 12)
- LOC100818571 (xyloglucan glycosyltransferase 4)
- LOC100819400 (probable xyloglucan 6-xylosyltransferase 5)
- LOC100820496 (probable xyloglucan glycosyltransferase 6)

Cell wall organisation > hemicellulose > xyloglucan > modification and degradation (37):
- Glyma.03G006200
- Glyma.04G208450
- LOC100775716 (protein ALTERED XYLOGLUCAN 4)
- LOC100776165 (probable xyloglucan endotransglucosylase/hydrolase protein 32-like)
- LOC100776316 (protein ALTERED XYLOGLUCAN 4)
- LOC100777878 (alpha-L-fucosidase 2)
- LOC100779094 (esterase)
- LOC100781528 (xyloglucan endotransglucosylase/hydrolase protein 31)
- LOC100783987 (uncharacterized LOC100783987)
- LOC100786503 (xyloglucan endotransglucosylase/hydrolase protein 31)
- LOC100788415 (protein ALTERED XYLOGLUCAN 4)
- LOC100788943 (protein ALTERED XYLOGLUCAN 4)
- LOC100789581 (uncharacterized LOC100789581)
- LOC100790002 (protein ALTERED XYLOGLUCAN 4)
- LOC100792731 (probable xyloglucan endotransglucosylase/hydrolase protein 32)
- LOC100796698 (putative xyloglucan endotransglucosylase/hydrolase)
- LOC100796768 (probable xyloglucan endotransglucosylase/hydrolase protein 32-like)
- LOC100801798 (protein ALTERED XYLOGLUCAN 4)
- LOC100803899 (GDSL esterase/lipase At3g26430)
- LOC100808526 (alpha-xylosidase 1)
- LOC100808977 (alpha-L-fucosidase 2)
- LOC100809648 (protein ALTERED XYLOGLUCAN 4)
- LOC100809774 (protein ALTERED XYLOGLUCAN 4)
- LOC100810387 (alpha-L-fucosidase 2)
- LOC100813344 (alpha-xylosidase 1)
- LOC100813742 (probable xyloglucan endotransglucosylase/hydrolase protein 32)
- LOC100814460 (protein ALTERED XYLOGLUCAN 4)
- LOC100816950 (alpha-xylosidase 1)
- LOC100817157 (probable xyloglucan endotransglucosylase/hydrolase protein 32)
- LOC100817294 (alpha-L-fucosidase 2)
- LOC100818098 (beta-galactosidase 10)
- LOC100818320 (protein ALTERED XYLOGLUCAN 4)
- LOC100818460 (esterase)
- LOC100819246 (protein ALTERED XYLOGLUCAN 4)
- LOC100819929 (protein ALTERED XYLOGLUCAN 4)
- LOC100819985 (GDSL esterase/lipase At3g26430)
- LOC121172655 (protein ALTERED XYLOGLUCAN 4)

Identifier: 21.2.1
Parent bin: Cell wall organisation > hemicellulose
Child terms with annotated genes: Cell wall organisation > hemicellulose > xyloglucan > biosynthesis (33); Cell wall organisation > hemicellulose > xyloglucan > modification and degradation (37)
